Pathway: Terpenoid backbone biosynthesis - Corynebacterium atypicum
KEGG pathway cax00900
Organism: Corynebacterium atypicum (Prokaryotes > Bacteria > Actinomycetota > Corynebacterium)
Projected from a reference pathway through KEGG orthologs, so not all of it need apply to this organism.
Class: Metabolism > Metabolism of terpenoids and polyketides

Terpenoids, also known as isoprenoids, are a large class of natural products consisting of isoprene (C5) units. There are two biosynthetic pathways, the mevalonate pathway and the non-mevalonate pathway or the MEP/DOXP pathway, for the terpenoid building blocks: isopentenyl diphosphate (IPP) and dimethylallyl diphosphate (DMAPP). The action of prenyltransferases then generates higher-order building blocks: geranyl diphosphate (GPP), farsenyl diphosphate (FPP), and geranylgeranyl diphosphate (GGPP), which are the precursors of monoterpenoids (C10), sesquiterpenoids (C15), and diterpenoids (C20), respectively. Condensation of these building blocks gives rise to the precursors of sterols (C30) and carotenoids (C40). The MEP/DOXP pathway is absent in higher animals and fungi, but in green plants the MEP/DOXP and mevalonate pathways co-exist in separate cellular compartments. The MEP/DOXP pathway, operating in the plastids, is responsible for the formation of essential oil monoterpenes and linalyl acetate, some sesquiterpenes, diterpenes, and carotenoids and phytol. The mevalonate pathway, operating in the cytosol, gives rise to triterpenes, sterols, and most sesquiterpenes.

C10-C20 isoprenoid biosynthesis, bacteria (module M00364, complete in this genome)
1) Dimethylallyl diphosphate + Isopentenyl diphosphate => Geranyl diphosphate. Dimethylallyl diphosphate + Isopentenyl diphosphate <=> Diphosphate + Geranyl diphosphate (R01658, EC 2.5.1.1). Catalysed by geranylgeranyl diphosphate synthase, type I: CATYP_07385.
2) Geranyl diphosphate + Isopentenyl diphosphate => trans,trans-Farnesyl diphosphate. Geranyl diphosphate + Isopentenyl diphosphate <=> Diphosphate + trans,trans-Farnesyl diphosphate (R02003, EC 2.5.1.10). Catalysed by geranylgeranyl diphosphate synthase, type I: CATYP_07385.
3) trans,trans-Farnesyl diphosphate + Isopentenyl diphosphate => Geranylgeranyl diphosphate. trans,trans-Farnesyl diphosphate + Isopentenyl diphosphate <=> Diphosphate + Geranylgeranyl diphosphate (R02061, EC 2.5.1.29). Catalysed by geranylgeranyl diphosphate synthase, type I: CATYP_07385.

C5 isoprenoid biosynthesis, non-mevalonate pathway (module M00096, partly present)
1) D-Glyceraldehyde 3-phosphate + Pyruvate <=> 1-Deoxy-D-xylulose 5-phosphate. Pyruvate + D-Glyceraldehyde 3-phosphate <=> 1-Deoxy-D-xylulose 5-phosphate + CO2 (R05636, EC 2.2.1.7). Catalysed by 1-deoxy-D-xylulose-5-phosphate synthase: CATYP_04530.
2) 1-Deoxy-D-xylulose 5-phosphate => 2-C-Methyl-D-erythritol 4-phosphate. 2-C-Methyl-D-erythritol 4-phosphate + NADP+ <=> 1-Deoxy-D-xylulose 5-phosphate + NADPH + H+ (R05688, EC 1.1.1.267). Catalysed by 1-deoxy-D-xylulose-5-phosphate reductoisomerase: CATYP_04100.
3) 2-C-Methyl-D-erythritol 4-phosphate => 4-(Cytidine 5'-diphospho)-2-C-methyl-D-erythritol. 2-C-Methyl-D-erythritol 4-phosphate + CTP <=> 4-(Cytidine 5'-diphospho)-2-C-methyl-D-erythritol + Diphosphate (R05633, EC 2.7.7.60). Catalysed by 2-C-methyl-D-erythritol 4-phosphate cytidylyltransferase: CATYP_08980.
4) 4-(Cytidine 5'-diphospho)-2-C-methyl-D-erythritol => 2-Phospho-4-(cytidine 5'-diphospho)-2-C-methyl-D-erythritol. 4-(Cytidine 5'-diphospho)-2-C-methyl-D-erythritol + ATP <=> 2-Phospho-4-(cytidine 5'-diphospho)-2-C-methyl-D-erythritol + ADP (R05634, EC 2.7.1.148). Catalysed by 4-diphosphocytidyl-2-C-methyl-D-erythritol kinase: CATYP_03435.
5) 2-Phospho-4-(cytidine 5'-diphospho)-2-C-methyl-D-erythritol => 2-C-Methyl-D-erythritol 2,4-cyclodiphosphate. 2-Phospho-4-(cytidine 5'-diphospho)-2-C-methyl-D-erythritol <=> 2-C-Methyl-D-erythritol 2,4-cyclodiphosphate + CMP (R05637, EC 4.6.1.12). Catalysed by 2-C-methyl-D-erythritol 2,4-cyclodiphosphate synthase: CATYP_08975.
6) 2-C-Methyl-D-erythritol 2,4-cyclodiphosphate => 1-Hydroxy-2-methyl-2-butenyl 4-diphosphate. 2-C-Methyl-D-erythritol 2,4-cyclodiphosphate + 2 Reduced ferredoxin <=> 1-Hydroxy-2-methyl-2-butenyl 4-diphosphate + H2O + 2 Oxidized ferredoxin (R08689, EC 1.17.7.1). Catalysed by (E)-4-hydroxy-3-methylbut-2-enyl-diphosphate synthase: CATYP_04110. Alternatively: 1-Hydroxy-2-methyl-2-butenyl 4-diphosphate + H2O + Oxidized flavodoxin <=> 2-C-Methyl-D-erythritol 2,4-cyclodiphosphate + Reduced flavodoxin (R10859, EC 1.17.7.3). Catalysed by (E)-4-hydroxy-3-methylbut-2-enyl-diphosphate synthase: CATYP_04110.
7) 1-Hydroxy-2-methyl-2-butenyl 4-diphosphate => Isopentenyl diphosphate. Reaction R05884. No gene is listed for this step.
8) Isopentenyl diphosphate <=> Dimethylallyl diphosphate (R01123, EC 5.3.3.2). Catalysed by isopentenyl-diphosphate Delta-isomerase: CATYP_07900.

Further reactions
Acetyl-CoA <=> Acetoacetyl-CoA. 2 Acetyl-CoA <=> CoA + Acetoacetyl-CoA (R00238, EC 2.3.1.9). Catalysed by acetyl-CoA C-acetyltransferase: CATYP_00385.
Geranyl diphosphate + Isopentenyl diphosphate => 2-cis,6-trans-Farnesyl diphosphate. Geranyl diphosphate + Isopentenyl diphosphate <=> 2-cis,6-trans-Farnesyl diphosphate + Diphosphate (R08528, EC 2.5.1.68). Catalysed by short-chain Z-isoprenyl diphosphate synthase: CATYP_03660.
trans,trans-Farnesyl diphosphate => di-trans,poly-cis-Undecaprenyl diphosphate. trans,trans-Farnesyl diphosphate + 8 Isopentenyl diphosphate <=> di-trans,poly-cis-Undecaprenyl diphosphate + 8 Diphosphate (R06447, EC 2.5.1.31). Catalysed by undecaprenyl diphosphate synthase: CATYP_07805.

Compounds on the reference map, across all species
Pyruvate; Acetyl-CoA; D-Glyceraldehyde 3-phosphate; Isopentenyl diphosphate; Dimethylallyl diphosphate; Acetoacetyl-CoA; Geranyl diphosphate; Geranylgeranyl diphosphate; (S)-3-Hydroxy-3-methylglutaryl-CoA; (R)-Mevalonate; trans,trans-Farnesyl diphosphate; (R)-5-Phosphomevalonate; (2E,6E)-Farnesol; (R)-5-Diphosphomevalonate; all-trans-Hexaprenyl diphosphate; cis-1,4-Polyisoprene; 2-trans,6-trans-Farnesal; all-trans-Nonaprenyl diphosphate; all-trans-Octaprenyl diphosphate; all-trans-Heptaprenyl diphosphate; Protein C-terminal S-farnesyl-L-cysteine; di-trans,poly-cis-Undecaprenyl diphosphate; Protein C-terminal S-farnesyl-L-cysteine methyl ester; Phytyl diphosphate; ditrans,polycis-Polyprenyl diphosphate; Polyprenol; 2-C-Methyl-D-erythritol 4-phosphate; 4-(Cytidine 5'-diphospho)-2-C-methyl-D-erythritol; 2-Phospho-4-(cytidine 5'-diphospho)-2-C-methyl-D-erythritol; 1-Deoxy-D-xylulose 5-phosphate; 2-C-Methyl-D-erythritol 2,4-cyclodiphosphate; 1-Hydroxy-2-methyl-2-butenyl 4-diphosphate; Isoprene; 2-cis,6-trans-Farnesyl diphosphate; all-trans-Decaprenyl diphosphate; trans,octacis-Decaprenyl diphosphate; Farnesylcysteine; 2-cis,6-cis-Farnesyl diphosphate; tritrans,heptacis-Undecaprenyl diphosphate; trans,polycis-Polyprenyl diphosphate; S-Farnesyl protein; trans,trans-Farnesyl phosphate; Isopentenyl phosphate; (R)-Mevalonate 3-phosphate; (R)-Mevalonate 3,5-bisphosphate; trans-Anhydromevalonate 5-phosphate

Modules complete in this genome
C10-C20 isoprenoid biosynthesis, bacteria (M00364)
C10-C20 isoprenoid biosynthesis, archaea (M00365)

Related pathways
Glycolysis / Gluconeogenesis; Ubiquinone and other terpenoid-quinone biosynthesis; Cysteine and methionine metabolism
